Vesicle trafficking > post-Golgi trafficking > vesicle tethering > GARP/EARP complexes > GARP-specific component VPS54
Triticum turgidum, MapMan bin assignment (PLAZA 5.0)

Identifier: 22.3.4.8.4
Parent bin: Vesicle trafficking > post-Golgi trafficking > vesicle tethering > GARP/EARP complexes

Genes assigned to this bin (2):
- TRITD2Av1G016840
- TRITD2Bv1G022090
